DNA replication in Mucilaginibacter robiniae

Class: Genetic information processing. Proteins placed by automatic annotation (unreviewed entries).

Member: ribonucleoside-diphosphate reductase (EC 1.17.4.1). Genes: HH214_02990 (A0A7L5DXT2), HH214_02985 (A0A7L5E3L0)
  a 2'-deoxyribonucleoside 5'-diphosphate + [thioredoxin]-disulfide + H2O = a ribonucleoside 5'-diphosphate + [thioredoxin]-dithiol [RHEA:23252]
